Polypeptide chain elongation in Pseudokineococcus lusitanus

Class: Protein biosynthesis. Proteins placed by automatic annotation (unreviewed entries).

Other members. Genes: efp (EDC03_3054, A0A3N1G9B2)
